One subsystem of Hypericibacter-adhaerens (paromita98/RECONSTRUCTION-OF-GENOME-SCALE-METABOLIC-MODEL), a genome-scale metabolic model of Hypericibacter adhaerens: 4 reactions.

1. rxn04646, EC 1.14.12.26
   H+ + O2 + NADH + Trichlorobenzene A → NAD + 3,4,6-Trichloro-cis-1,2-dihydroxycyclohexa-3,5-diene  (cytosol)

2. rxn04671, EC 1.14.12.26
   H+ + O2 + NADH + Chlorobenzene → NAD + 3-Chloro-cis-1,2-dihydroxycyclohexa-3,5-diene  (cytosol)

3. RXN-9853, EC 1.14.12.26
   H+ + O2 + NADH + 1,3-Dichlorobenzene → NAD + (1R,2S)-3,5-dichlorocyclohexa-3,5-diene-1,2-diol  (cytosol)

4. RXN-9878, EC 1.14.12.26
   H+ + O2 + NADH + o-Dichlorobenzene → NAD + (1R,2S)-3,4-dichlorocyclohexa-3,5-diene-1,2-diol  (cytosol)

Subsystem: 3,4-dichlorotoluene degradation